# Protein translocation > mitochondrion > inner mitochondrion membrane TIM translocation system > component Pam16

Organism: Chara braunii
Source: MapMan bin assignment (PLAZA 5.0)

Genes assigned to this bin (1):
- CBR_g6531

Identifier: 23.2.3.1
Parent bin: Protein translocation > mitochondrion > inner mitochondrion membrane TIM translocation system
